Glyoxylate cycle in Mycolicibacterium hippocampi

Class: Carbohydrate metabolism. Proteins placed by automatic annotation (unreviewed entries).

Sub-pathway: (S)-malate from isocitrate
Step 2 of 2: malate synthase (EC 2.3.3.9). Genes: glcB (MHIP_38590, A0A7I9ZRS1), glcB (HLY00_230, A0A850PEB2)
  glyoxylate + acetyl-CoA + H2O = (S)-malate + CoA + H(+) [RHEA:18181]
